Organism: Candidatus Ichthyocystis hellenicum. Proteins placed by automatic annotation (unreviewed entries).

Sub-pathway: 5-aminolevulinate from L-glutamyl-tRNA(Glu)
Step 1 of 2: glutamyl-tRNA reductase (EC 1.2.1.70). Genes: hemA (Ark11_0936, A0A0S4M453)
  (S)-4-amino-5-oxopentanoate + tRNA(Glu) + NADP(+) = L-glutamyl-tRNA(Glu) + NADPH + H(+) [RHEA:12344]
Step 2 of 2: glutamate-1-semialdehyde 2,1-aminomutase (EC 5.4.3.8). Genes: hemL (Ark11_0623, A0A0S4M116)
  (S)-4-amino-5-oxopentanoate = 5-aminolevulinate [RHEA:14265]

Sub-pathway: coproporphyrinogen-III from 5-aminolevulinate
Step 1 of 4: porphobilinogen synthase (EC 4.2.1.24). Genes: hemB (Ark11_0560, A0A0S4M550)
  2 5-aminolevulinate = porphobilinogen + 2 H2O + H(+) [RHEA:24064]
Step 2 of 4: hydroxymethylbilane synthase (EC 2.5.1.61). Genes: hemC (Ark11_0985, A0A0S4M4A1)
  4 porphobilinogen + H2O = hydroxymethylbilane + 4 NH4(+) [RHEA:13185]
Step 4 of 4: uroporphyrinogen decarboxylase (EC 4.1.1.37). Genes: hemE (Ark11_0430, A0A0S4M2N7)
  uroporphyrinogen III + 4 H(+) = coproporphyrinogen III + 4 CO2 [RHEA:19865]

Sub-pathway: protoporphyrin-IX from protoporphyrinogen-IX
Step 1 of 1. Genes: Ark11_0447 (A0A0S4M229)
  protoporphyrinogen IX + 3 A = protoporphyrin IX + 3 AH2 [RHEA:62000]

Pathway: protoporphyrin-IX biosynthesis (porphyrin-containing compound metabolism) in Candidatus Ichthyocystis hellenicum.
